Organism: Citrus sinensis. Proteins placed by automatic annotation (unreviewed entries).

Other members. Genes: CISIN_1g040324mg (A0A067DWK0), CISIN_1g046230mg (A0A067DX05), CISIN_1g010062mg (A0A067FGU1)

Pathway: sphingolipid metabolism (lipid metabolism) in Citrus sinensis.
